Organism: Nonlabens arenilitoris. Proteins placed by automatic annotation (unreviewed entries).

Sub-pathway: FAD from FMN
Step 1 of 1: FAD synthase (EC 2.7.7.2); riboflavin kinase (EC 2.7.1.26). Genes: BST92_07505 (A0A2S7UA68)
  FMN + ATP + H(+) = FAD + diphosphate [RHEA:17237]
  riboflavin + ATP = FMN + ADP + H(+) [RHEA:14357]

Pathway: FAD biosynthesis (cofactor biosynthesis) in Nonlabens arenilitoris.
